Organism: Levilactobacillus parabrevis ATCC 53295. Proteins placed by automatic annotation (unreviewed entries).

Sub-pathway: glutathione from L-cysteine and L-glutamate
Step 1 of 2: glutamate--cysteine ligase (EC 6.3.2.2). Genes: FD07_GL000782 (A0A0R1GR01)
  L-cysteine + L-glutamate + ATP = gamma-L-glutamyl-L-cysteine + ADP + phosphate + H(+) [RHEA:13285]

Pathway: glutathione biosynthesis (sulfur metabolism) in Levilactobacillus parabrevis ATCC 53295.
